D-Amino acid metabolism - Asticcacaulis sp. ZE23SCel15
KEGG pathway asti00470
Organism: Asticcacaulis sp. ZE23SCel15 (Prokaryotes > Bacteria > Alphaproteobacteria > Asticcacaulis)
The steps and any description are KEGG's general ones. This genome's genes are matched to them by orthology.
Class: Metabolism > Metabolism of other amino acids

Hydroxyproline degradation, trans-4-hydroxy-L-proline => 2-oxoglutarate (module M00948, partly present):
(1) Hydroxyproline <=> cis-4-Hydroxy-D-proline (R03296, EC 5.1.1.8). Catalysed by 4-hydroxyproline epimerase: Q1W73_00400.
(2) cis-4-Hydroxy-D-proline => 1-Pyrroline-4-hydroxy-2-carboxylate. Reaction R11428. No gene is listed for this step.
(3) 1-Pyrroline-4-hydroxy-2-carboxylate => 2,5-Dioxopentanoate. 1-Pyrroline-4-hydroxy-2-carboxylate + H2O <=> 2,5-Dioxopentanoate + Ammonia (R02280, EC 3.5.4.22). Catalysed by 1-pyrroline-4-hydroxy-2-carboxylate deaminase: Q1W73_00395.
(4) 2,5-Dioxopentanoate => 2-Oxoglutarate. 2,5-Dioxopentanoate + NADP+ + H2O <=> 2-Oxoglutarate + NADPH + H+ (R00264, EC 1.2.1.26). Catalysed by 2,5-dioxopentanoate dehydrogenase: Q1W73_00285.

Further reactions:
D-Ornithine <=> 5-Amino-2-oxopentanoic acid. D-Ornithine + 2-Oxo acid <=> 5-Amino-2-oxopentanoic acid + D-Amino acid (R02459, EC 2.6.1.21). Catalysed by D-alanine transaminase: Q1W73_13290.
D-Arginine <=> 5-Guanidino-2-oxopentanoate. D-Arginine + 2-Oxo acid <=> 5-Guanidino-2-oxopentanoate + D-Amino acid (R02924, EC 2.6.1.21). Catalysed by D-alanine transaminase: Q1W73_13290.
L-Alanine <=> D-Alanine (R00401, EC 5.1.1.1). Catalysed by alanine racemase: alr (Q1W73_06660).
D-Alanine <=> Pyruvate. D-Alanine + 2-Oxoglutarate <=> Pyruvate + D-Glutamate (R01148, EC 2.6.1.21). Catalysed by D-alanine transaminase: Q1W73_13290.
D-Alanine => D-Alanyl-D-alanine. ATP + 2 D-Alanine <=> ADP + Orthophosphate + D-Alanyl-D-alanine (R01150, EC 6.3.2.4). Catalysed by D-alanine-D-alanine ligase: Q1W73_09165.
D-Alanine <=> Pyruvate. D-Amino acid + Pyruvate <=> 2-Oxo acid + D-Alanine (R01344, EC 2.6.1.21). Catalysed by D-alanine transaminase: Q1W73_13290.
D-Glutamine => D-Glutamate. D-Glutamine + H2O <=> D-Glutamate + Ammonia (R01579, EC 3.5.1.2). Catalysed by glutaminase: Q1W73_11120; phosphoribosylformylglycinamidine synthase subunit PurQ / glutaminase: purQ (Q1W73_11290).
D-Glutamate => UDP-N-acetylmuramoyl-L-alanyl-D-glutamate. ATP + UDP-N-acetylmuramoyl-L-alanine + D-Glutamate <=> ADP + Orthophosphate + UDP-N-acetylmuramoyl-L-alanyl-D-glutamate (R02783, EC 6.3.2.9). Catalysed by UDP-N-acetylmuramoylalanine--D-glutamate ligase: murD (Q1W73_08415).
N-Acetyl-D-glutamate <=> N-Acetyl-L-glutamate (R13097, EC 5.1.1.25). Catalysed by L-Ala-D/L-Glu epimerase / N-acetyl-D-glutamate racemase: Q1W73_09655.
L-Glutamate <=> D-Glutamate (R00260, EC 5.1.1.3). Catalysed by glutamate racemase: Q1W73_03065.
D-Phenylalanine => Phenylpyruvate. D-Phenylalanine + H2O + Quinone <=> Phenylpyruvate + Ammonia + Hydroquinone (R01374, EC 1.4.5.1). Catalysed by D-amino-acid dehydrogenase: Q1W73_06655.
D-Phenylalanine <=> Phenylpyruvate. D-Phenylalanine + 2-Oxoglutarate <=> Phenylpyruvate + D-Glutamate (R01582, EC 2.6.1.21). Catalysed by D-alanine transaminase: Q1W73_13290.
LL-2,6-Diaminoheptanedioate <=> meso-2,6-Diaminoheptanedioate (R02735, EC 5.1.1.7). Catalysed by diaminopimelate epimerase: dapF (Q1W73_03030).
meso-2,6-Diaminoheptanedioate => L-Lysine. meso-2,6-Diaminoheptanedioate <=> L-Lysine + CO2 (R00451, EC 4.1.1.20). Catalysed by diaminopimelate decarboxylase: lysA (Q1W73_00155).
D-Lysine => 6-Amino-2-oxohexanoate. D-Lysine + 2-Oxo acid <=> 6-Amino-2-oxohexanoate + D-Amino acid (R02851, EC 2.6.1.21). Catalysed by D-alanine transaminase: Q1W73_13290.
